L-serine biosynthesis in Ulvibacter litoralis

Class: Amino-acid biosynthesis. Proteins placed by automatic annotation (unreviewed entries).

Sub-pathway: L-serine from 3-phospho-D-glycerate
Step 2 of 3: phosphoserine transaminase (EC 2.6.1.52). Genes: serC (SAMN05421855_102430, A0A1G7F9W1)
  O-phospho-L-serine + 2-oxoglutarate = 3-phosphooxypyruvate + L-glutamate [RHEA:14329]
  4-(phosphooxy)-L-threonine + 2-oxoglutarate = (R)-3-hydroxy-2-oxo-4-phosphooxybutanoate + L-glutamate [RHEA:16573]
